Arginine and proline metabolism in Clostridium saccharogumia DSM 17460
Subsystem of AGORA2 Clostridium saccharogumia DSM 17460, a genome-scale metabolic model of Clostridium saccharogumia DSM 17460, version 2.01. It holds 22 reactions and 20 genes.

reaction | equation | compartment | EC | gene rule | PMID
ACOCT: N-acetylornithine carbamoyltransferase | N(2)-acetyl-L-ornithine + Carbamoyl phosphate → N-Acetyl-L-citrulline + phosphate | cytosol | 2.1.3.9 | g.240337.CDS.860 | -
ACOTA: acetylornithine transaminase | N(2)-acetyl-L-ornithine + 2-Oxoglutarate ⇌ 2-acetamido-5-oxopentanoate + L-glutamate | cytosol | 2.6.1.11 | g.240337.CDS.1840 | -
GLU5K: glutamate 5-kinase | ATP + L-glutamate → ADP + L-Glutamate 5-phosphate | cytosol | 2.7.2.11 | g.240337.CDS.332 | -
G5SDr: Glutamate-5-semialdehyde dehydrogenase, reversible | L-Glutamate 5-phosphate + H+ + NADPH ⇌ L-Glutamate 5-semialdehyde + NADP+ + phosphate | cytosol | 1.2.1.41 | g.240337.CDS.469 | -
ORNTAC: ornithine transacetylase | N(2)-acetyl-L-ornithine + L-glutamate ⇌ N-acetyl-L-glutamate(2-) + Ornithine | cytosol | 2.3.1.35 | g.240337.CDS.1660 | -
ACGK: acetylglutamate kinase | N-acetyl-L-glutamate(2-) + ATP → N-acetyl-L-gamma-glutamyl phosphate(3-) + ADP | cytosol | 2.7.2.8 | g.240337.CDS.1929 or g.240337.CDS.1929 | -
HYPSUCORNS: putative succinylornthine synthesis (hypothetical reaction) | Ornithine + Succinate → H2O + N2-Succinyl-L-ornithine | cytosol | - | - | -
ADMDCr: Adenosylmethionine Decarboxylase | S-Adenosyl-L-methionine + H+ ⇌ S-Adenosylmethioninamine + CO2 | cytosol | 4.1.1.50 | g.240337.CDS.2664 | -
AMID: amidase | 4-Guanidinobutanamide + H2O → 4-Guanidinobutanoate + Ammonium | cytosol | 3.5.1.4 | g.240337.CDS.836 | -
AMID2: amidase | H2O + 2-Phenylacetamide → Ammonium + phenylacetate | cytosol | 3.5.1.4 | g.240337.CDS.836 | -
AMID4: amidase | Acetamide + H2O → Acetate + Ammonium | cytosol | 3.5.1.4 | g.240337.CDS.836 | -
AMID5: amidase | Acrylamide + H2O → acrylate + Ammonium | cytosol | 3.5.1.4 | g.240337.CDS.836 | -
ARGDC: arginine decarboxylase | L-arginine + H+ → agmatinium(2+) + CO2 | cytosol | 4.1.1.19 | g.240337.CDS.2204 | -
AGMT: agmatinase | agmatinium(2+) + H2O → Putrescine + Urea | cytosol | 3.5.3.11 | g.240337.CDS.2505 | -
EHGLAT: L-Erythro-4-Hydroxyglutamate:2-Oxoglutarate Aminotransferase | 2-Oxoglutarate + erythro-4-hydroxy-L-glutamate(1-) → 4-hydroxy-2-oxoglutarate(2-) + L-glutamate | cytosol | 2.6.1.1 | g.240337.CDS.2307 or g.240337.CDS.2784 or g.240337.CDS.2 or g.240337.CDS.197 or g.240337.CDS.1259 or g.240337.CDS.1038 | -
DDPGA: 2-dehydro-3-deoxy-phosphogluconate aldolase | 4-hydroxy-2-oxoglutarate(2-) ⇌ glyoxylate + Pyruvate | cytosol | 4.1.2.14 | (g.240337.CDS.142 and g.240337.CDS.142) or g.240337.CDS.142 | -
GGGABADr: gamma-glutamyl-gamma aminobutyric acid dehydrogenase | gamma-glutamyl-gamma-butyraldehyde + H2O + NADP+ ⇌ gamma-glutamyl-gamma aminobutyric acid + 2 H+ + NADPH | cytosol | 1.2.1.- | g.240337.CDS.2215 | -
GGGABARr: Gamma-glutamyl-gamma aminobutyric acid dehydrogenase, NAD | gamma-glutamyl-gamma-butyraldehyde + H2O + NAD+ ⇌ gamma-glutamyl-gamma aminobutyric acid + 2 H+ + NADH | cytosol | 1.2.1.- | g.240337.CDS.2215 | -
MTAN: methylthioadenosine nucleosidase | 5-Methylthioadenosine + H2O → 5-Methylthio-D-ribose + Adenine | cytosol | 3.2.2.16 | g.240337.CDS.104 and g.240337.CDS.104 | -
P5CRyr: L-ProlineNADP+ 5-oxidoreductase | NADP+ + L-proline ⇌ 1-Pyrroline-5-carboxylate + 2 H+ + NADPH | cytosol | 1.5.1.2 | g.240337.CDS.1891 | -
PRO1x: L-ProlineNAD+ 5-Oxidoreductase | NAD+ + L-proline → 1-Pyrroline-5-carboxylate + 2 H+ + NADH | cytosol | 1.5.1.2, 1.5.99.8 | g.240337.CDS.1891 | -
SUCCITRDSs: N-succinyl-L-citrulline desuccinylase (spontaneous) | H2O + N-succinyl-L-citrulline → L-citrulline + H+ + Succinate | cytosol | - | - | -

Genes: g.240337.CDS.1929, g.240337.CDS.860, g.240337.CDS.1840, g.240337.CDS.2664, g.240337.CDS.2505, g.240337.CDS.836, g.240337.CDS.2204, g.240337.CDS.142, g.240337.CDS.2307, g.240337.CDS.2784, g.240337.CDS.2, g.240337.CDS.197, g.240337.CDS.1259, g.240337.CDS.1038, g.240337.CDS.469, g.240337.CDS.2215, g.240337.CDS.332, g.240337.CDS.104, g.240337.CDS.1660, g.240337.CDS.1891